A KEGG organism pathway
Organism: Eleftheria terrae (Prokaryotes > Bacteria > Betaproteobacteria > Eleftheria)
The steps and any description are KEGG's general ones. This genome's genes are matched to them by orthology.

[Genes]
* N7L95_01980: 16S ribosomal RNA [K01977]
* N7L95_11115: 16S ribosomal RNA [K01977]
* N7L95_11770: 16S ribosomal RNA [K01977]
* N7L95_23575: 16S ribosomal RNA [K01977]
* N7L95_01995: 23S ribosomal RNA [K01980]
* N7L95_11100: 23S ribosomal RNA [K01980]
* N7L95_11755: 23S ribosomal RNA [K01980]
* N7L95_23590: 23S ribosomal RNA [K01980]
* rrf (N7L95_02000): 5S ribosomal RNA [K01985]
* rrf (N7L95_11095): 5S ribosomal RNA [K01985]
* rrf (N7L95_11750): 5S ribosomal RNA [K01985]
* rrf (N7L95_23595): 5S ribosomal RNA [K01985]
* rpsA (N7L95_07045): 30S ribosomal protein S1 [K02945]
* rpsB (N7L95_04525): 30S ribosomal protein S2 [K02967]
* rpsC (N7L95_17550): 30S ribosomal protein S3 [K02982]
* rpsD (N7L95_17650): 30S ribosomal protein S4 [K02986]
* rpsE (N7L95_17610): 30S ribosomal protein S5 [K02988]
* rpsF (N7L95_04415): 30S ribosomal protein S6 [K02990]
* rpsG (N7L95_17500): 30S ribosomal protein S7 [K02992]
* rpsH (N7L95_17595): 30S ribosomal protein S8 [K02994]
* rpsI (N7L95_11470): 30S ribosomal protein S9 [K02996]
* rpsJ (N7L95_17515): 30S ribosomal protein S10 [K02946]
* rpsK (N7L95_17645): 30S ribosomal protein S11 [K02948]
* rpsL (N7L95_17495): 30S ribosomal protein S12 [K02950]
* rpsM (N7L95_17640): 30S ribosomal protein S13 [K02952]
* rpsN (N7L95_17590): 30S ribosomal protein S14 [K02954]
* rpsO (N7L95_23240): 30S ribosomal protein S15 [K02956]
* rpsP (N7L95_07150): 30S ribosomal protein S16 [K02959]
* rpsQ (N7L95_17565): 30S ribosomal protein S17 [K02961]
* rpsR (N7L95_04405): 30S ribosomal protein S18 [K02963]
* rpsS (N7L95_17540): 30S ribosomal protein S19 [K02965]
* rpsT (N7L95_07215): 30S ribosomal protein S20 [K02968]
* rpsU (N7L95_06190): 30S ribosomal protein S21 [K02970]
* rplA (N7L95_17455): 50S ribosomal protein L1 [K02863]
* rplB (N7L95_17535): 50S ribosomal protein L2 [K02886]
* rplC (N7L95_17520): 50S ribosomal protein L3 [K02906]
* rplD (N7L95_17525): 50S ribosomal protein L4 [K02926]
* rplE (N7L95_17585): 50S ribosomal protein L5 [K02931]
* rplF (N7L95_17600): 50S ribosomal protein L6 [K02933]
* rplI (N7L95_04400): 50S ribosomal protein L9 [K02939]
* rplJ (N7L95_17460): 50S ribosomal protein L10 [K02864]
* rplK (N7L95_17450): 50S ribosomal protein L11 [K02867]
* rplL (N7L95_17465): 50S ribosomal protein L7/L12 [K02935]
* rplM (N7L95_11475): 50S ribosomal protein L13 [K02871]
* rplN (N7L95_17575): 50S ribosomal protein L14 [K02874]
* rplO (N7L95_17620): 50S ribosomal protein L15 [K02876]
* rplP (N7L95_17555): 50S ribosomal protein L16 [K02878]
* rplQ (N7L95_17660): 50S ribosomal protein L17 [K02879]
* rplR (N7L95_17605): 50S ribosomal protein L18 [K02881]
* rplS (N7L95_07135): 50S ribosomal protein L19 [K02884]
* rplT (N7L95_01235): 50S ribosomal protein L20 [K02887]
* rplU (N7L95_10265): 50S ribosomal protein L21 [K02888]
* rplV (N7L95_17545): 50S ribosomal protein L22 [K02890]
* rplW (N7L95_17530): 50S ribosomal protein L23 [K02892]
* rplX (N7L95_17580): 50S ribosomal protein L24 [K02895]
* N7L95_19725: 50S ribosomal protein L25/general stress protein Ctc [K02897]
* rpmA (N7L95_10260): 50S ribosomal protein L27 [K02899]
* rpmB (N7L95_21535): 50S ribosomal protein L28 [K02902]
* rpmC (N7L95_17560): 50S ribosomal protein L29 [K02904]
* rpmD (N7L95_17615): 50S ribosomal protein L30 [K02907]
* N7L95_04925: type B 50S ribosomal protein L31 [K02909]
* rpmF (N7L95_09545): 50S ribosomal protein L32 [K02911]
* rpmG (N7L95_21530): 50S ribosomal protein L33 [K02913]
* rpmH (N7L95_15490): 50S ribosomal protein L34 [K02914]
* rpmI (N7L95_01230): 50S ribosomal protein L35 [K02916]
* rpmJ (N7L95_17635): 50S ribosomal protein L36 [K02919]

Name of this pathway: Ribosome - Eleftheria terrae
KEGG pathway etb03010
Class: Genetic Information Processing > Translation
